A KEGG organism pathway
Organism: Campylobacter vicugnae (Prokaryotes > Bacteria > Campylobacterota > Campylobacter)
Derived from the reference map by orthology, which does not show that the pathway is active here.

[Reaction sequence 1]
1) 3-Phospho-D-glycerate => 3-Phosphonooxypyruvate. 3-Phospho-D-glycerate + NAD+ <=> 3-Phosphonooxypyruvate + NADH + H+ (R01513, EC 1.1.1.95). Catalysed by D-3-phosphoglycerate dehydrogenase / 2-oxoglutarate reductase: serA (CVIC12175_0566).
2) 3-Phosphonooxypyruvate => O-Phospho-L-serine. O-Phospho-L-serine + 2-Oxoglutarate <=> 3-Phosphonooxypyruvate + L-Glutamate (R04173, EC 2.6.1.52). Catalysed by phosphoserine aminotransferase: serC (CVIC12175_1294).
3) O-Phospho-L-serine => L-Serine. O-Phospho-L-serine + H2O <=> L-Serine + Orthophosphate (R00582, EC 3.1.3.3). Catalysed by phosphoserine phosphatase: serB (CVIC12175_0268).

[Reaction sequence 2 (genes listed for only part of it)]
1) Formaldehyde => Glycerone. Reaction R01440. No gene is listed for this step.
2) Glycerone => Glycerone phosphate. Reaction R01011. No gene is listed for this step.
3) Glycerone phosphate <=> D-Fructose 1,6-bisphosphate. D-Fructose 1,6-bisphosphate <=> Glycerone phosphate + D-Glyceraldehyde 3-phosphate (R01068, EC 4.1.2.13). Catalysed by fructose-bisphosphate aldolase, class II: fbaA (CVIC12175_0963).
4) D-Fructose 1,6-bisphosphate => D-Fructose 6-phosphate. D-Fructose 1,6-bisphosphate + H2O <=> D-Fructose 6-phosphate + Orthophosphate (R00762, EC 3.1.3.11). Catalysed by fructose-1,6-bisphosphatase I: fbp (CVIC12175_0637).

[Further reactions]
- Glycine => L-Serine. 5,10-Methylenetetrahydrofolate + Glycine + H2O <=> Tetrahydrofolate + L-Serine (R00945, EC 2.1.2.1). Catalysed by glycine hydroxymethyltransferase: glyA (CVIC12175_0696).
- 2-Phospho-D-glycerate <=> Phosphoenolpyruvate. 2-Phospho-D-glycerate <=> Phosphoenolpyruvate + H2O (R00658, EC 4.2.1.11). Catalysed by enolase 1/2/3: eno (CVIC12175_0012).
- Oxaloacetate => (S)-Malate. (S)-Malate + NAD+ <=> Oxaloacetate + NADH + H+ (R00342, EC 1.1.1.37). Catalysed by malate dehydrogenase: mdh (CVIC12175_0842).
- Acetate <=> Acetyl phosphate. ATP + Acetate <=> ADP + Acetyl phosphate (R00315, EC 2.7.2.1). Catalysed by acetate kinase: ackA (CVIC12175_1164).
- Acetyl phosphate <=> Acetyl-CoA. Acetyl-CoA + Orthophosphate <=> CoA + Acetyl phosphate (R00230, EC 2.3.1.8). Catalysed by phosphate acetyltransferase: pta (CVIC12175_1163).
- (2R)-3-Sulfolactate => 3-Sulfopyruvate. (2R)-3-Sulfolactate + NAD+ <=> 3-Sulfopyruvate + NADH + H+ (R07136, EC 1.1.1.37). Catalysed by malate dehydrogenase: mdh.
- L-Serine => 5,10-Methylenetetrahydromethanopterin. L-Serine + 5,6,7,8-Tetrahydromethanopterin <=> 5,10-Methylenetetrahydromethanopterin + Glycine + H2O (R09099, EC 2.1.2.1). Catalysed by glycine hydroxymethyltransferase: glyA.
- 2-Phospho-D-glycerate <=> 3-Phospho-D-glycerate (R01518, EC 5.4.2.12). Catalysed by 2,3-bisphosphoglycerate-independent phosphoglycerate mutase: pgm (CVIC12175_0395).
- Trimethylamine N-oxide => Trimethylamine. Trimethylamine + 2 Ferricytochrome c + H2O <=> Trimethylamine N-oxide + 2 Ferrocytochrome c + 2 H+ (R02560, EC 1.7.2.3). Catalysed by trimethylamine-N-oxide reductase (cytochrome c): CVIC12175_0041.

Name of this pathway: Methane metabolism - Campylobacter vicugnae
KEGG pathway camz00680
Class: Metabolism > Energy metabolism

[Modules complete in this genome]
- Serine biosynthesis, glycerate-3P => serine (M00020)
